L-glutamine biosynthesis II (tRNA-dependent)

Organism: Bacillus subtilis 168
Source: BsubCyc 2.6
This pathway was predicted computationally in this organism.

Steps:
1. a tRNAGln + L-glutamate + ATP + H+ => an L-glutamyl-[tRNAGln] + AMP + diphosphate (EC 6.1.1.24; RXN-9386)
   no enzyme is linked to this step in the database
2. L-glutamine + an L-glutamyl-[tRNAGln] + ATP + H2O => L-glutamate + an L-glutaminyl-[tRNAGln] + phosphate + ADP + H+ (EC 6.3.5.7; 6.3.5.7-RXN)
   enzyme: glutamyl-tRNA(Gln) amidotransferase, encoded by gatC (BSU06670) + gatA (BSU06680) + gatB (BSU06690); evidence: experimental, PMID 9342321

Genes (7): gatC, gatA, gatB, trnS-Gln, trnD-Gln, trnSL-Gln2, trnSL-Gln1

Identifier: PWY-5921
Synonyms: glutaminyl-tRNAgln biosynthesis via transamidation
Pathway class: Aminoacyl-tRNA Charging; L-glutamine Biosynthesis
Linked pathways: L-glutamate -> L-glutamate Biosynthesis
Evidence: computational
